Organism: Brucella pseudogrignonensis. Proteins placed by automatic annotation (unreviewed entries).

Sub-pathway: glycolate from 2-phosphoglycolate
Step 1 of 1: phosphoglycolate phosphatase (EC 3.1.3.18). Genes: gph (CEV34_2983, A0A256GE85)
  2-phosphoglycolate + H2O = glycolate + phosphate [RHEA:14369]

Pathway: glycolate biosynthesis (organic acid metabolism) in Brucella pseudogrignonensis.
